Lysine biosynthesis in Aliivibrio finisterrensis
Subsystem of Aliivibrio_finisterrensis_MAG_02__testmultiplegenomes_RAST_fbamodel_SEED_model (TheMEMOLab/SalmonMicrobialGenomeAtlas_SMGA), a genome-scale metabolic model of Aliivibrio finisterrensis. It holds 12 reactions and 8 genes.
The model file names no subsystems; reactions are grouped by the subsystem or pathway that their identifiers have in BiGG, VMH, KEGG or MetaCyc, so a group may be only a fragment of its pathway.

reaction | equation | compartment | EC | gene rule | PMID
rxn03012_c0: rxn03012 | L-2-Amino-6-oxopimelate => H2O + H+ + tetrahydrodipicolinate | cytosol_0 | 3.5.99.- | unknown gene | -
rxn03031_c0: Succinyl CoA 2 3 4 5 tetrahydropyridine 2 6 dicarboxylate N succinyltransferase | H2O + Succinyl-CoA + tetrahydrodipicolinate => CoA + N-Succinyl-L-2-amino-6-oxopimelate | cytosol_0 | 2.3.1.117 | Aliivibrio_finisterrensis_MAG_02__testmultiplegenomes.RAST.CDS.3384 | -
rxn03087_c0: N Succinyl L 2 6 diaminoheptanedioate 2 oxoglutarate amino transferase | L-Glutamate + N-Succinyl-L-2-amino-6-oxopimelate => N-Succinyl-L-2,6-diaminopimelate + 2-Oxoglutarate | cytosol_0 | 2.6.1.17 | unknown gene | -
rxn01973_c0: N-Succinyl-LL-2,6-diaminoheptanedioate amidohydrolase | H2O + N-Succinyl-L-2,6-diaminopimelate <=> Succinate + LL-2,6-Diaminopimelate | cytosol_0 | 3.5.1.18 | Aliivibrio_finisterrensis_MAG_02__testmultiplegenomes.RAST.CDS.5494 | -
rxn01974_c0: LL-2,6-Diaminoheptanedioate 2-epimerase | LL-2,6-Diaminopimelate <=> meso-2,6-Diaminopimelate | cytosol_0 | 5.1.1.7 | Aliivibrio_finisterrensis_MAG_02__testmultiplegenomes.RAST.CDS.3908 | -
rxn02011_c0: UDP N acetylmuramoyl L alanyl D glutamate L meso 2 6 diaminoheptanedioate gamma ligase ADP forming | ATP + meso-2,6-Diaminopimelate + UDP-N-acetylmuramoyl-L-alanyl-D-glutamate => ADP + Phosphate + H+ + UDP-N-acetylmuramoyl-L-alanyl-D-gamma-glutamyl-meso-2-6-diaminopimelate | cytosol_0 | 6.3.2.13 | Aliivibrio_finisterrensis_MAG_02__testmultiplegenomes.RAST.CDS.4757 | -
rxn03164_c0: UDP N acetylmuramoyl L alanyl D glutamyl meso 2 6 diaminoheptanedioate D alanyl D alanine ligaseADP forming | ATP + Ala-Ala + UDP-N-acetylmuramoyl-L-alanyl-D-gamma-glutamyl-meso-2-6-diaminopimelate => ADP + Phosphate + H+ + UDP-N-acetylmuramoyl-L-alanyl-D-glutamyl-6-carboxy-L-lysyl-D-alanyl- D-alanine | cytosol_0 | 6.3.2.10, 6.3.2.15 | Aliivibrio_finisterrensis_MAG_02__testmultiplegenomes.RAST.CDS.4756 | -
rxn00313_c0: meso 2 6 diaminoheptanedioate carboxy lyase L lysine forming | H+ + meso-2,6-Diaminopimelate => CO2 + L-Lysine | cytosol_0 | 4.1.1.20 | Aliivibrio_finisterrensis_MAG_02__testmultiplegenomes.RAST.CDS.3909 | -
rxn02929_c0: 2,3,4,5-Tetrahydrodipicolinate:NADP+ oxidoreductase | NADP + tetrahydrodipicolinate <=> NADPH + H+ + Dihydrodipicolinate | cytosol_0 | 1.3.1.26 | Aliivibrio_finisterrensis_MAG_02__testmultiplegenomes.RAST.CDS.5308 | -
rxn39452_c0: 2,3,4,5-tetrahydrodipicolinate:NADP+ 4-oxidoreductase | H2O + NADP + tetrahydrodipicolinate <=> NADPH + H+ + (2S,4S)-4-Hydroxy-2,3,4,5-tetrahydrodipicolinate | cytosol_0 | - | Aliivibrio_finisterrensis_MAG_02__testmultiplegenomes.RAST.CDS.5308 | -
rxn40037_c0: L-aspartate-4-semialdehyde hydro-lyase [adding pyruvate and cyclizing; (2S,4S)-4-hydroxy-2,3,4,5-tetrahydrodipicolinate-forming] | Pyruvate + L-Aspartate4-semialdehyde <=> H2O + H+ + (2S,4S)-4-Hydroxy-2,3,4,5-tetrahydrodipicolinate | cytosol_0 | 4.3.3.7 | Aliivibrio_finisterrensis_MAG_02__testmultiplegenomes.RAST.CDS.5498 | -
rxn39451_c0: 2,3,4,5-tetrahydrodipicolinate:NAD+ 4-oxidoreductase | H2O + NAD + tetrahydrodipicolinate <=> NADH + H+ + (2S,4S)-4-Hydroxy-2,3,4,5-tetrahydrodipicolinate | cytosol_0 | 1.17.1.8 | Aliivibrio_finisterrensis_MAG_02__testmultiplegenomes.RAST.CDS.5308 | -

Genes: Aliivibrio_finisterrensis_MAG_02__testmultiplegenomes.RAST.CDS.3908, Aliivibrio_finisterrensis_MAG_02__testmultiplegenomes.RAST.CDS.4757, Aliivibrio_finisterrensis_MAG_02__testmultiplegenomes.RAST.CDS.3909, Aliivibrio_finisterrensis_MAG_02__testmultiplegenomes.RAST.CDS.4756, Aliivibrio_finisterrensis_MAG_02__testmultiplegenomes.RAST.CDS.3384, Aliivibrio_finisterrensis_MAG_02__testmultiplegenomes.RAST.CDS.5308, Aliivibrio_finisterrensis_MAG_02__testmultiplegenomes.RAST.CDS.5494, Aliivibrio_finisterrensis_MAG_02__testmultiplegenomes.RAST.CDS.5498